Gut microbiome atlas model msp_1055: Pentose phosphate pathway
Organism: unclassified Roseburia (metagenomic species pangenome msp_1055)
11 reactions.
The model file names no subsystems; reactions are grouped by the subsystem or pathway that their identifiers have in BiGG, VMH, KEGG or MetaCyc, so a group may be only a fragment of its pathway.

1. ATP:D-ribose 5-phosphotransferase (rxn00772), EC 2.7.1.15
   ATP + D-Ribose -> ADP + ribose-5-phosphate  (cytosol)

2. ATP:D-ribose-5-phosphate pyrophosphotransferase (rxn00770), EC 2.7.6.1
   ATP + ribose-5-phosphate -> AMP + PRPP  (cytosol)

3. D-Ribose 1,5-phosphomutase (rxn00778), EC 5.4.2.2, 5.4.2.7
   Ribose 1-phosphate <-> ribose-5-phosphate  (cytosol)

4. ATP:2-dehydro-3-deoxy-D-gluconate 6-phosphotransferase (rxn01123), EC 2.7.1.45
   ATP + 2-keto-3-deoxygluconate -> ADP + 2-Keto-3-deoxy-6-phosphogluconate  (cytosol)

5. 2-dehydro-3-deoxy-D-gluconate-6-phosphate (rxn03884), EC 4.1.2.14
   2-Keto-3-deoxy-6-phosphogluconate <-> Pyruvate + Glyceraldehyde3-phosphate  (cytosol)

6. Sedoheptulose-7-phosphate:D-glyceraldehyde-3-phosphate (rxn01200), EC 2.2.1.1
   Glyceraldehyde3-phosphate + Sedoheptulose7-phosphate -> ribose-5-phosphate + D-Xylulose5-phosphate  (cytosol)

7. D-Xylulose 5-phosphate D-glyceraldehyde-3-phosphate-lyase (rxn01187), EC 4.1.2.9
   Phosphate + H+ + D-Xylulose5-phosphate -> H2O + Glyceraldehyde3-phosphate + Acetylphosphate  (cytosol)

8. Sedoheptulose-7-phosphate:D-glyceraldehyde-3-phosphate (rxn01333), EC 2.2.1.2
   Glyceraldehyde3-phosphate + Sedoheptulose7-phosphate <-> D-fructose-6-phosphate + D-Erythrose4-phosphate  (cytosol)

9. D-gluconate:NADP+ oxidoreductase (rxn01277), EC 1.1.1.215
   NADPH + H+ + 2-Dehydro-D-gluconate -> NADP + GLCN  (cytosol)

10. Deoxyribokinase (rxn01987), EC 2.7.1.15
   ADP + deoxyribose-5-phosphate <-> ATP + Thyminose  (cytosol)

11. glycerate kinase (rxn08647), EC 2.7.1.31
   ATP + Glycerate -> ADP + 2-Phospho-D-glycerate  (cytosol)